Organism: Eragrostis curvula
Source: MapMan bin assignment (PLAZA 5.0)

Genes assigned to this bin (2):
- EJB05_05017
- EJB05_05040

MapMan bin: Lipid metabolism > lipid degradation > sphingolipid degradation > ceramidase activities > alkaline ceramidase (ACER)
Identifier: 5.7.5.2.2
Parent bin: Lipid metabolism > lipid degradation > sphingolipid degradation > ceramidase activities
